A KEGG organism pathway
Organism: Enterobacter soli (Prokaryotes > Bacteria > Enterobacteria > Enterobacter)
The steps and any description are KEGG's general ones. This genome's genes are matched to them by orthology.

Reaction sequence 1
1) Phosphoenolpyruvate + D-Erythrose 4-phosphate => 2-Dehydro-3-deoxy-D-arabino-heptonate 7-phosphate. Phosphoenolpyruvate + D-Erythrose 4-phosphate + H2O <=> 2-Dehydro-3-deoxy-D-arabino-heptonate 7-phosphate + Orthophosphate (R01826, EC 2.5.1.54). Catalysed by 3-deoxy-7-phosphoheptulonate synthase: Entas_1226, Entas_1762, Entas_3311.
2) 2-Dehydro-3-deoxy-D-arabino-heptonate 7-phosphate => 3-Dehydroquinate. 2-Dehydro-3-deoxy-D-arabino-heptonate 7-phosphate <=> 3-Dehydroquinate + Orthophosphate (R03083, EC 4.2.3.4). Catalysed by 3-dehydroquinate synthase: Entas_4085.
3) 3-Dehydroquinate <=> 3-Dehydroshikimate. 3-Dehydroquinate <=> 3-Dehydroshikimate + H2O (R03084, EC 4.2.1.10). Catalysed by 3-dehydroquinate dehydratase II: Entas_3945.
4) 3-Dehydroshikimate <=> Shikimate. Shikimate + NADP+ <=> 3-Dehydroshikimate + NADPH + H+ (R02413, EC 1.1.1.25). Catalysed by shikimate dehydrogenase: Entas_0006, Entas_3993.
5) Shikimate => Shikimate 3-phosphate. ATP + Shikimate <=> ADP + Shikimate 3-phosphate (R02412, EC 2.7.1.71). Catalysed by shikimate kinase: Entas_0887.
6) Shikimate 3-phosphate <=> 5-O-(1-Carboxyvinyl)-3-phosphoshikimate. Phosphoenolpyruvate + Shikimate 3-phosphate <=> Orthophosphate + 5-O-(1-Carboxyvinyl)-3-phosphoshikimate (R03460, EC 2.5.1.19). Catalysed by 3-phosphoshikimate 1-carboxyvinyltransferase: Entas_1416.
7) 5-O-(1-Carboxyvinyl)-3-phosphoshikimate => Chorismate. 5-O-(1-Carboxyvinyl)-3-phosphoshikimate <=> Chorismate + Orthophosphate (R01714, EC 4.2.3.5). Catalysed by chorismate synthase: Entas_3050.

Reaction sequence 2
1) Chorismate => Anthranilate. Chorismate + Ammonia <=> Anthranilate + Pyruvate + H2O (R00985, EC 4.1.3.27). Catalysed by anthranilate synthase component I: Entas_2375; anthranilate synthase/phosphoribosyltransferase: Entas_2376. Alternatively: Chorismate + L-Glutamine <=> Anthranilate + Pyruvate + L-Glutamate (R00986, EC 4.1.3.27). Catalysed by anthranilate synthase component I: Entas_2375; anthranilate synthase/phosphoribosyltransferase: Entas_2376.
2) Anthranilate <=> N-(5-Phospho-D-ribosyl)anthranilate. N-(5-Phospho-D-ribosyl)anthranilate + Diphosphate <=> Anthranilate + 5-Phospho-alpha-D-ribose 1-diphosphate (R01073, EC 2.4.2.18). Catalysed by anthranilate synthase/phosphoribosyltransferase: Entas_2376.
3) N-(5-Phospho-D-ribosyl)anthranilate <=> 1-(2-Carboxyphenylamino)-1-deoxy-D-ribulose 5-phosphate (R03509, EC 5.3.1.24). Catalysed by indole-3-glycerol phosphate synthase / phosphoribosylanthranilate isomerase: Entas_2377.
4) 1-(2-Carboxyphenylamino)-1-deoxy-D-ribulose 5-phosphate <=> Indoleglycerol phosphate. 1-(2-Carboxyphenylamino)-1-deoxy-D-ribulose 5-phosphate <=> Indoleglycerol phosphate + CO2 + H2O (R03508, EC 4.1.1.48). Catalysed by indole-3-glycerol phosphate synthase / phosphoribosylanthranilate isomerase: Entas_2377.
5) Indoleglycerol phosphate <=> L-Tryptophan. L-Serine + Indoleglycerol phosphate <=> L-Tryptophan + D-Glyceraldehyde 3-phosphate + H2O (R02722, EC 4.2.1.20). Catalysed by tryptophan synthase alpha chain: Entas_2379; tryptophan synthase beta chain: Entas_2378.

Reaction sequence 3
1) Chorismate <=> Prephenate (R01715, EC 5.4.99.5). Catalysed by chorismate mutase / prephenate dehydratase: Entas_3308; chorismate mutase / prephenate dehydrogenase: Entas_3310.
2) Prephenate => Phenylpyruvate. Prephenate <=> Phenylpyruvate + H2O + CO2 (R01373, EC 4.2.1.51). Catalysed by chorismate mutase / prephenate dehydratase: Entas_3308.
3) Phenylpyruvate <=> L-Phenylalanine. L-Phenylalanine + 2-Oxoglutarate <=> Phenylpyruvate + L-Glutamate (R00694, EC 2.6.1.1, 2.6.1.57, 2.6.1.9). Catalysed by aspartate aminotransferase: Entas_1435; histidinol-phosphate aminotransferase: Entas_2788; aromatic-amino-acid transaminase: Entas_0293.

Reaction sequence 4
1) Chorismate <=> Prephenate. Reaction R01715 (Entas_3308, Entas_3310), as in step 1 of reaction sequence 3.
2) Prephenate <=> 3-(4-Hydroxyphenyl)pyruvate. Prephenate + NAD+ <=> 3-(4-Hydroxyphenyl)pyruvate + CO2 + NADH + H+ (R01728, EC 1.3.1.12). Catalysed by chorismate mutase / prephenate dehydrogenase: Entas_3310.
3) 3-(4-Hydroxyphenyl)pyruvate <=> L-Tyrosine. L-Tyrosine + 2-Oxoglutarate <=> 3-(4-Hydroxyphenyl)pyruvate + L-Glutamate (R00734, EC 2.6.1.1, 2.6.1.57, 2.6.1.9). Catalysed by aspartate aminotransferase: Entas_1435; histidinol-phosphate aminotransferase: Entas_2788; aromatic-amino-acid transaminase: Entas_0293.

Further reactions
  Prephenate => L-Arogenate. Oxaloacetate + L-Arogenate <=> L-Aspartate + Prephenate (R01731, EC 2.6.1.57). Catalysed by aromatic-amino-acid transaminase: Entas_0293.
  L-Arogenate => L-Phenylalanine. L-Arogenate <=> L-Phenylalanine + H2O + CO2 (R00691, EC 4.2.1.51). Catalysed by chorismate mutase / prephenate dehydratase: Entas_3308.
  Shikimate <=> 3-Dehydroshikimate. Shikimate + PQQ <=> 3-Dehydroshikimate + PQQH2 (R02415, EC 1.1.5.8). Catalysed by quinate dehydrogenase (quinone): Entas_2096.
  Indoleglycerol phosphate <=> Indole. Indoleglycerol phosphate <=> Indole + D-Glyceraldehyde 3-phosphate (R02340, EC 4.2.1.20). Catalysed by tryptophan synthase alpha chain: Entas_2379; tryptophan synthase beta chain: Entas_2378.
  Indole => L-Tryptophan. L-Serine + Indole <=> L-Tryptophan + H2O (R00674, EC 4.2.1.20). Catalysed by tryptophan synthase alpha chain: Entas_2379; tryptophan synthase beta chain: Entas_2378.
  Quinate <=> 3-Dehydroquinate. Quinate + PQQ <=> PQQH2 + 3-Dehydroquinate (R01873, EC 1.1.5.8). Catalysed by quinate dehydrogenase (quinone): Entas_2096.

Compounds on the reference map, across all species
Phosphoenolpyruvate; L-Tryptophan; L-Phenylalanine; L-Tyrosine; Anthranilate; 5-Phospho-alpha-D-ribose 1-diphosphate; Phenylpyruvate; 3,4-Dihydroxybenzoate; Chorismate; Prephenate; D-Erythrose 4-phosphate; Quinate; D-Fructose 1,6-bisphosphate; L-Aspartate 4-semialdehyde; Indole; Shikimate; 3-Hydroxybenzoate; L-Arogenate; 3-Dehydroquinate; D-Fructose 1-phosphate; 3-(4-Hydroxyphenyl)pyruvate; 5-O-(1-Carboxyvinyl)-3-phosphoshikimate; 1-(2-Carboxyphenylamino)-1-deoxy-D-ribulose 5-phosphate; 3-Dehydroshikimate; Shikimate 3-phosphate; Indoleglycerol phosphate; N-(5-Phospho-D-ribosyl)anthranilate; 2-Dehydro-3-deoxy-D-arabino-heptonate 7-phosphate; 6-Deoxy-5-ketofructose 1-phosphate; 2-Amino-3,7-dideoxy-D-threo-hept-6-ulosonic acid; L-Homophenylalanine; 2-Oxo-4-phenylbutyric acid; 2-Benzylmalic acid; 3-Benzylmalic acid; (4R,5R)-4,5-Dihydroxycyclohexa-1(6),2-diene-1-carboxylate

The pathway described above: Phenylalanine, tyrosine and tryptophan biosynthesis - Enterobacter soli
KEGG pathway eas00400
Class: Metabolism > Amino acid metabolism

Modules complete in this genome
  Shikimate pathway, phosphoenolpyruvate + erythrose-4P => chorismate (M00022)
  Tryptophan biosynthesis, chorismate => tryptophan (M00023)
  Phenylalanine biosynthesis, chorismate => phenylpyruvate => phenylalanine (M00024)
  Tyrosine biosynthesis, chorismate => HPP => tyrosine (M00025)

Related pathways
  Glycolysis / Gluconeogenesis; Pentose phosphate pathway; Ubiquinone and other terpenoid-quinone biosynthesis; Tyrosine metabolism; Phenylalanine metabolism; Benzoate degradation; Tryptophan metabolism; Carbon fixation by Calvin cycle; Folate biosynthesis; Biosynthesis of siderophore group nonribosomal peptides
